Cardiolipin biosynthesis

Organism: Actinidia chinensis
Source: Plant Reactome R-ACH-1119260; GO: cardiolipin biosynthetic process (GO:0032049)

Inferred computationally, by protein orthology, from the curated rice pathway; names of forms and residue numbers follow that pathway's proteins.

Parent pathway: Fatty acid and lipid metabolism

Steps in order:

Step 1: CDP-DAG synthesis
Reaction: CTP [cytosol] + PA [cytosol] => CDP-DAG [endoplasmic reticulum membrane] + PPi [cytosol]
Catalyst: Homologues of phosphatidate cytidylyltransferase [endoplasmic reticulum membrane], phosphatidate cytidylyltransferase activity (EC 2.7.7.41)
Where:
  PA = phosphatidate(2-)
  CDP-DAG = CDP-diacylglycerol(2-)
  Homologues of phosphatidate cytidylyltransferase = any of CEY00_Acc19380, CEY00_Acc17500, CEY00_Acc09703, CEY00_Acc33294
Follows, from another pathway: Synthesis of phosphatidic acid (in Phospholipid biosynthesis I)
Next: step 2
Leads on, in another pathway, to: Synthesis of phosphatidylserine (in Phospholipid biosynthesis I)

Step 2: CDP-diacylglycerol+glycerol-3-phosphate-->phosphatidylglycerol phosphate+CMP
Reaction: CDP-DAG [mitochondrial inner membrane] + G3P [mitochondrial matrix] => CMP [mitochondrial matrix] + Phosphatidylglycerol phosphate [mitochondrial inner membrane]
Catalyst: CEY00_Acc17449 [mitochondrial inner membrane], CDP-diacylglycerol-glycerol-3-phosphate 3-phosphatidyltransferase activity (EC 2.7.8.5)
Where:
  G3P = sn-glycerol 3-phosphate(2-)
  CMP = cytidine 5'-monophosphate(2-)
Next: step 3

Step 3: phosphatidylglycerol-phosphate+H2O-->phosphatidyl-glycerol+phosphate
Reaction: H2O [mitochondrial matrix] + Phosphatidylglycerol phosphate [mitochondrial inner membrane] => Pi [mitochondrial matrix] + L-1-phosphatidyl-glycerol [mitochondrial inner membrane]
Catalyst: Homologues of Phosphatidylglycerophosphatase [mitochondrial matrix], phosphatidylglycerophosphatase activity (EC 3.1.3.27)
Where:
  L-1-phosphatidyl-glycerol = an L-1-phosphatidyl-glycerol
  Homologues of Phosphatidylglycerophosphatase = any of Phosphatidylglycerophosphatase (CEY00_Acc13957), Phosphatidylglycerophosphatase (CEY00_Acc00023)
Next: step 4

Step 4: phosphatidyl-glycerol+CDP-diacylglycerol-->Cardiolipin+CMP
Reaction: L-1-phosphatidyl-glycerol [mitochondrial inner membrane] + CDP-DAG [mitochondrial inner membrane] => cardiolipin [mitochondrial inner membrane] + CMP [mitochondrial matrix]
Catalyst: Homologues of cardiolipin synthase [mitochondrial inner membrane], cardiolipin synthase activity (EC 2.7.8)
Where:
  Homologues of cardiolipin synthase = any of CEY00_Acc01673, CEY00_Acc02918

Participating genes (9): CEY00_Acc00023, CEY00_Acc01673, CEY00_Acc02918, CEY00_Acc09703, CEY00_Acc13957, CEY00_Acc17449, CEY00_Acc17500, CEY00_Acc19380, CEY00_Acc33294